Organism: Venturia effusa. Proteins placed by automatic annotation (unreviewed entries).

Sub-pathway: (S)-tetrahydrodipicolinate from L-aspartate
Step 2 of 4: aspartate-semialdehyde dehydrogenase (EC 1.2.1.11). Genes: FKW77_010710 (A0A517KY86)
  L-aspartate 4-semialdehyde + phosphate + NADP(+) = 4-phospho-L-aspartate + NADPH + H(+) [RHEA:24284]

Pathway: L-lysine biosynthesis via DAP pathway (amino-acid biosynthesis) in Venturia effusa.
